# DNA damage response > nucleotide excision repair (NER) > transcription-coupled nucleotide excision repair (TC-NER) > DNA repair protein (CSB/ERCC6)

Organism: Actinidia chinensis
Source: MapMan bin assignment (PLAZA 5.0)

Genes assigned to this bin (1):
- Actinidia07307

Identifier: 14.6.2.2
Parent bin: DNA damage response > nucleotide excision repair (NER) > transcription-coupled nucleotide excision repair (TC-NER)
